7,8-dihydroneopterin triphosphate biosynthesis in Testicularia cyperi

Class: Cofactor biosynthesis. Proteins placed by automatic annotation (unreviewed entries).

Other members. Genes: BCV70DRAFT_201728 (A0A317XKM8)
